# Mturn
Organism: Mus musculus (translated from human by orthology)
Modification: phosphorylation
Evidence: text mining, prediction, high-throughput screens or automatic expansion of pathway diagrams; not curated as such by hand; the effect may be indirect

Proteins and sites reported downstream:
Rela: Ser534 [REACH; PMID 24681962]; Ser538 [REACH; PMID 24681962]